Pathway: Fanconi anemia pathway - Antechinus flavipes (yellow-footed antechinus)
KEGG pathway afz03460
Organism: Antechinus flavipes (yellow-footed antechinus) (Eukaryotes > Animals > Mammals > other Metatheria)
The steps and any description are KEGG's general ones. This genome's genes are matched to them by orthology.
Class: Genetic Information Processing > Replication and repair

The Fanconi anemia pathway is required for the efficient repair of damaged DNA, especially interstrand cross-links (ICLs). DNA ICL is directly recognized by FANCM and associated proteins, that recruit the FA core complex. The FA core complex monoubiquitinates FANCD2 and FANCI. The monoubiquitinated FANCD2/FANCI becomes an active form and interacts with a series of DNA repair proteins and facilitates downstream repair pathways. Fanconi anemia is caused by mutations in one of at least 13 FA genes and is characterized by congenital growth abnormalities, bone marrow failure and cancer predisposition.

## Interactions and regulation (reference wiring, genes placed by orthology)
- Key: -> activation, -| inhibition, => induced expression, =| repressed expression, --- binding, -+- dissociation, ..> indirect effect, -/- lost interaction, ... state change.
- ATR phosphorylates FANCM, FANCA, FANCG and FANCI
- FANCM --- FAAP24; CENPS/CENPX
- FAAP24 --- TELO2
- TELO2 -> ATR
- ATR phosphorylates BRCA1
- the complex of USP1 + WDR48 -| FANCL
- The complex of FANCM + FANCG + FANCL + FAAP100 + FANCA + FANCB + UBE2T/127562786 [UBE2T] + CENPS/CENPX + FANCC + FAAP24 + HES4/HES1 + FANCE + FANCF ubiquitinates FANCI and FANCD2
- FANCD2 -> BRCA2; FAN1
- BRCA2 -> RAD51
- FAN1 -> PMS2
- the complex of BLM + RMI1 + RMI2 + TOP3B --- FANCM; RPA1/RPA2/RPA3
- BRIP1 --- the complex of PALB2 + BRCA2
- BRIP1 -> PMS2
- the complex of PALB2 + BRCA2 -> RAD51C

## Genes
- REV3L (127562099): DNA polymerase zeta catalytic subunit [K02350; EC 2.7.7.7]
- TOP3B (127545792): LOW QUALITY PROTEIN: DNA topoisomerase 3-beta-1 [K03165; EC 5.6.2.1]
- POLH (127561788): DNA polymerase eta [K03509; EC 2.7.7.7]
- POLI (127543485): DNA polymerase iota isoform X1 [K03510; EC 2.7.7.7]
- POLK (127558797): DNA polymerase kappa [K03511; EC 2.7.7.7]
- REV1 (127553746): DNA repair protein REV1 isoform X1 [K03515; EC 2.7.7.-]
- RAD51 (127549238): DNA repair protein RAD51 homolog 1 [K04482]
- HES4 (127556038): transcription factor HES-4 [K06054]
- HES1 (127558308): transcription factor HES-1 [K06054]
- ATR (127552991): serine/threonine-protein kinase ATR [K06640; EC 2.7.11.1]
- RPA1 (127558830): replication protein A 70 kDa DNA-binding subunit [K07466]
- BRCA2 (127554686): breast cancer type 2 susceptibility protein [K08775]
- MUS81 (127541804): crossover junction endonuclease MUS81 [K08991; EC 3.1.22.-]
- SLX4 (127542234): structure-specific endonuclease subunit SLX4 isoform X1 [K10484]
- BRCA1 (127560081): LOW QUALITY PROTEIN: breast cancer type 1 susceptibility protein [K10605; EC 2.3.2.27]
- FANCL (127548104): E3 ubiquitin-protein ligase FANCL isoform X1 [K10606; EC 2.3.2.27]
- RPA2 (127555614): replication protein A 32 kDa subunit [K10739]
- RPA3 (127539300): replication protein A 14 kDa subunit [K10740]
- ERCC4 (127539061): LOW QUALITY PROTEIN: DNA repair endonuclease XPF [K10848; EC 3.1.-.-]
- ERCC1 (127556320): DNA excision repair protein ERCC-1 [K10849]
- PMS2 (127564365): mismatch repair endonuclease PMS2 [K10858]
- RAD51C (127559977): DNA repair protein RAD51 homolog 3 [K10870]
- EME1 (127560065): crossover junction endonuclease EME1 isoform X1 [K10882; EC 3.1.22.-]
- FANCA (127546407): Fanconi anemia group A protein [K10888]
- FANCB (127553626): Fanconi anemia group B protein isoform X1 [K10889]
- FANCC (127561706): Fanconi anemia group C protein [K10890]
- FANCD2 (127551874): Fanconi anemia group D2 protein isoform X1 [K10891]
- FANCE (127561177): Fanconi anemia group E protein [K10892]
- FANCF (127540449): Fanconi anemia group F protein [K10893]
- FANCG (127540612): Fanconi anemia group G protein isoform X1 [K10894]
- FANCI (127551386): Fanconi anemia group I protein [K10895]
- FANCM (127549550): Fanconi anemia group M protein [K10896]
- PALB2 (127540097): partner and localizer of BRCA2 isoform X1 [K10897]
- FAAP24 (127550641): Fanconi anemia core complex-associated protein 24 [K10898]
- BLM (127551416): recQ-like DNA helicase BLM [K10901; EC 5.6.2.4]
- RMI1 (127541096): recQ-mediated genome instability protein 1 [K10990]
- FAAP100 (127560649): Fanconi anemia core complex-associated protein 100 [K10993]
- TELO2 (127543374): telomere length regulation protein TEL2 homolog [K11137]
- CENPS (127555891): centromere protein S isoform X1 [K11511]
- USP1 (127563220): ubiquitin carboxyl-terminal hydrolase 1 isoform X1 [K11832; EC 3.4.19.12]
- UBE2T (127562718): ubiquitin-conjugating enzyme E2 T isoform X1 [K13960; EC 2.3.2.23]
- 127562786: ubiquitin-conjugating enzyme E2 T-like [K13960; EC 2.3.2.23]
- SLX1A (127556049): structure-specific endonuclease subunit SLX1 [K15078; EC 3.6.1.-]
- CENPX (127560618): centromere protein X [K15360]
- WDR48 (127550407): WD repeat-containing protein 48 isoform X1 [K15361]
- BRIP1 (127559949): Fanconi anemia group J protein [K15362; EC 5.6.2.3]
- FAN1 (127551320): fanconi-associated nuclease 1 [K15363; EC 3.1.21.-, 3.1.4.1]
- RMI2 (127539211): recQ-mediated genome instability protein 2 [K15365]
- POLN (127541500): DNA polymerase nu [K16618; EC 2.7.7.7]
